A KEGG organism pathway
Organism: Crocuta crocuta (spotted hyena) (Eukaryotes > Animals > Mammals > Carnivora)
The steps and any description are KEGG's general ones. This genome's genes are matched to them by orthology.
Only part of this genome's gene assignments is listed here.

Interactions and regulation (reference wiring, genes placed by orthology)
- Key: -> activation, -| inhibition, => induced expression, =| repressed expression, --- binding, -+- dissociation, ..> indirect effect, -/- lost interaction, ... state change.
- Angiotensin II -> AGTR1
- CYBB -> Superoxide/Hydrogen peroxide
- Superoxide/Hydrogen peroxide -> NFKB1/RELA
- NFKB1/RELA => TNF; IL6; IL1B; IL12A/IL12B; 144236277 [MMP3]; MMP1/144236288 [MMP1]; 144219592 [CCL2]; CXCL8
- TNF -> TNFRSF1A
- TNFRSF1A -> NFKBIA/NFKBIB (indirect effect)
- HBEGF -> EGFR
- RNA -/- the complex of RPS2 group (RPS2, RPS6, RPS7, RPS8, RPS9, RPS11, RPS12, RPS15, RPS15A, RPS16, RPS17, RPS18, RPS19, RPS20, RPS24, RPS27L, RPS27A, RPS28, RPS29, RPSA, 144236707 [RP-S6e], 144235456 [RP-S14e], 144229218 [RP-S15e], 144225150 [RP-S15Ae], 144221178 [RP-S20e], 144219598 [RP-S24e], 144243145 [RP-S27Ae]) + RPL3 group (RPL3, RPL3L, RPL4, RPL7A, RPL8, RPL9, RPL10, RPL10L, RPL10A, RPL11, RPL12, RPL13, RPL14, RPL15, RPL18, RPL18A, RPL19, RPL21, RPL22L1, RPL22, RPL23, RPL23A, RSL24D1, RPL24, RPL26, RPL26L1, RPL27, RPL27A, RPL28, RPL34, RPL35, RPLP0, RPLP1, RPLP2, 144244244 [RP-L9e], 144233934 [RP-L10e], 144231849 [RP-L21e], 144223715 [RP-L22e], 144221709 [RP-L23e], 144216286 [RP-L37e], 144218909 [RP-L37e], 144234411 [RP-L37e], 144243838 [RP-LP1])
- IL6 -> IL6R
- IL6R -> IL6ST
- IL6ST -> JAK1
- JAK1 -> STAT3
- STAT3 -> NFKB1/RELA
- IL6 -> the complex of IL6R + IL6ST
- the complex of IL6R + IL6ST -> JAK1
- SYK -> PIK3CB group (PIK3CB, PIK3CD, PIK3CA, PIK3R3, PIK3R1, PIK3R2); PLCG1/PLCG2
- PLCG1/PLCG2 -> Diacylglycerol
- Diacylglycerol -> PRKCA/PRKCB/PRKCG
- 144237253 [TLR2] -> MYD88
- MYD88 -> IRAK1/IRAK4
- IRAK1/IRAK4 -> TRAF6
- TRAF6 -> the complex of MAP3K7 + TAB2
- TLR7/TLR8 -> IRAK1/IRAK4
- TLR3 -> TRAF3
- TRAF3 -> TBK1
- TBK1 -> IRF3 (phosphorylation)
- IRF3 => IFNB1
- MAP3K7 -> MAPK9/MAPK8/MAPK10 (indirect effect)
- MAP3K7 -> CHUK/IKBKB/IKBKG (phosphorylation)
- MAPK9/MAPK8/MAPK10 -> JUN/FOS (phosphorylation)
- CHUK/IKBKB/IKBKG phosphorylates NFKBIB/NFKBIA
- NFKB1/RELA => NLRP3
- RIGI -> MAVS
- MAVS -> TRAF3
- IFIH1 -> MAVS
- TBK1 -> IRF3
- IFNAR1/IFNAR2 --- JAK1/TYK2
- JAK1/TYK2 -> STAT1; STAT2 (phosphorylation)
- 144221930 [IGH] --- C1QA group (C1QA, C1QB, C1R, C1S)
- C1QA group -> C2
- CFB -> 144219990 [C3]
- 144219990 [C3] -> C3AR1
- C5 -> C5 group (C5, C6, C7, C8A, C8B, C8G, C9); C5AR1
- C5AR1 -> VWF (indirect effect)
- C6 group (C6, C7, C8A, C8B, C8G, C9) -> C5 group
- MASP1/MASP2 -> MASP1; F2
- F2 -> F13A1/F13B

Genes
- PIK3CB (144225483): phosphatidylinositol-4,5-bisphosphate 3-kinase catalytic subunit alpha/beta/delta [K00922; EC 2.7.1.153]
- PIK3CD (144231399): phosphatidylinositol-4,5-bisphosphate 3-kinase catalytic subunit alpha/beta/delta [K00922; EC 2.7.1.153]
- PIK3CA (144236923): phosphatidylinositol-4,5-bisphosphate 3-kinase catalytic subunit alpha/beta/delta [K00922; EC 2.7.1.153]
- PLCG1 (144243748): phosphatidylinositol phospholipase C, gamma-1 [K01116; EC 3.1.4.11]
- ACE (144245040): peptidyl-dipeptidase A [K01283; EC 3.4.15.1]
- 144245041: peptidyl-dipeptidase A [K01283; EC 3.4.15.1]
- F2 (144234196): coagulation factor II (thrombin) [K01313; EC 3.4.21.5]
- C1R (144227463): complement component 1, r subcomponent [K01330; EC 3.4.21.41]
- C1S (144227464): complement component 1, s subcomponent [K01331; EC 3.4.21.42]
- C2 (144228993): complement component 2 [K01332; EC 3.4.21.43]
- CFB (144228992): complement factor B [K01335; EC 3.4.21.47]
- MMP1 (144236087): matrix metalloproteinase-1 (interstitial collagenase) [K01388; EC 3.4.24.7]
- 144236288: matrix metalloproteinase-1 (interstitial collagenase) [K01388; EC 3.4.24.7]
- 144236277: matrix metalloproteinase-3 (stromelysin 1, progelatinase) [K01394; EC 3.4.24.17]
- NFKB1 (144224662): nuclear factor NF-kappa-B p105 subunit [K02580]
- NFKBIB (144239752): NF-kappa-B inhibitor beta [K02581]
- PIK3R3 (144221580): phosphoinositide-3-kinase regulatory subunit alpha/beta/delta [K02649]
- PIK3R1 (144239466): phosphoinositide-3-kinase regulatory subunit alpha/beta/delta [K02649]
- PIK3R2 (144242202): phosphoinositide-3-kinase regulatory subunit alpha/beta/delta [K02649]
- PRKCA (144244983): classical protein kinase C alpha type [K02677; EC 2.7.11.13]
- RPL10A (144224084): large subunit ribosomal protein L10Ae [K02865]
- RPL10 (144216412): large subunit ribosomal protein L10e [K02866]
- RPL10L (144229230): large subunit ribosomal protein L10e [K02866]
- 144233934: large subunit ribosomal protein L10e [K02866]
- RPL11 (144241162): large subunit ribosomal protein L11e [K02868]
- RPL12 (144234897): large subunit ribosomal protein L12e [K02870]
- RPL13 (144223402): large subunit ribosomal protein L13e [K02873]
- RPL14 (144223535): large subunit ribosomal protein L14e [K02875]
- RPL15 (144228804): large subunit ribosomal protein L15e [K02877]
- RPL18A (144242364): large subunit ribosomal protein L18Ae [K02882]
- RPL18 (144217475): large subunit ribosomal protein L18e [K02883]
- RPL19 (144244120): large subunit ribosomal protein L19e [K02885]
- RPL21 (144216084): large subunit ribosomal protein L21e [K02889]
- 144231849: large subunit ribosomal protein L21e [K02889]
- 144223715: large subunit ribosomal protein L22e [K02891]
- RPL22L1 (144231236): large subunit ribosomal protein L22e [K02891]
- RPL22 (144231418): large subunit ribosomal protein L22e [K02891]
- RPL23A (144219826): large subunit ribosomal protein L23Ae [K02893]
- 144221709: large subunit ribosomal protein L23e [K02894]
- RPL23 (144244011): large subunit ribosomal protein L23e [K02894]
- RSL24D1 (144218458): large subunit ribosomal protein L24e [K02896]
- RPL24 (144240523): large subunit ribosomal protein L24e [K02896]
- RPL26 (144217249): large subunit ribosomal protein L26e [K02898]
- RPL26L1 (144225987): large subunit ribosomal protein L26e [K02898]
- RPL27A (144235595): large subunit ribosomal protein L27Ae [K02900]
- RPL27 (144244068): large subunit ribosomal protein L27e [K02901]
- RPL28 (144225692): large subunit ribosomal protein L28e [K02903]
- RPL34 (144243412): large subunit ribosomal protein L34e [K02915]
- RPL35 (144234876): large subunit ribosomal protein L35e [K02918]
- 144216286: large ribosomal subunit protein eL37-like [K02922]
- 144218909: LOW QUALITY PROTEIN: large ribosomal subunit protein eL37-like [K02922]
- 144234411: large ribosomal subunit protein eL37-like [K02922]
- RPL3 (144226508): large subunit ribosomal protein L3e [K02925]
- RPL3L (144230450): large subunit ribosomal protein L3e [K02925]
- RPL4 (144217261): large subunit ribosomal protein L4e [K02930]
- RPL7A (144240322): large subunit ribosomal protein L7Ae [K02936]
- RPL8 (144226690): large subunit ribosomal protein L8e [K02938]
- RPL9 (144227318): large subunit ribosomal protein L9e [K02940]
- 144244244: large subunit ribosomal protein L9e [K02940]
- RPLP0 (144233186): large subunit ribosomal protein LP0 [K02941]
- RPLP1 (144216951): large subunit ribosomal protein LP1 [K02942]
- 144243838: large subunit ribosomal protein LP1 [K02942]
- RPLP2 (144239334): large subunit ribosomal protein LP2 [K02943]
- RPS11 (144217719): small subunit ribosomal protein S11e [K02949]
- RPS12 (144241511): small subunit ribosomal protein S12e [K02951]
- 144235456: small ribosomal subunit protein uS11 [K02955]
- 144225150: small subunit ribosomal protein S15Ae [K02957]
- RPS15A (144239218): small subunit ribosomal protein S15Ae [K02957]
- RPS15 (144228758): small subunit ribosomal protein S15e [K02958]
- 144229218: small subunit ribosomal protein S15e [K02958]
- RPS16 (144239740): small subunit ribosomal protein S16e [K02960]
- RPS17 (144240130): small subunit ribosomal protein S17e [K02962]
- RPS18 (144223982): small subunit ribosomal protein S18e [K02964]
- RPS19 (144234846): small subunit ribosomal protein S19e [K02966]
- 144221178: small subunit ribosomal protein S20e [K02969]
- RPS20 (144226745): small subunit ribosomal protein S20e [K02969]
- RPS24 (144216939): small subunit ribosomal protein S24e [K02974]
- 144219598: small subunit ribosomal protein S24e [K02974]
- RPS27A (144238565): ubiquitin-small subunit ribosomal protein S27Ae [K02977]
- 144243145: ubiquitin-small subunit ribosomal protein S27Ae [K02977]
- RPS27L (144217892): small subunit ribosomal protein S27e [K02978]
- RPS28 (144216342): small subunit ribosomal protein S28e [K02979]
- RPS29 (144229228): small subunit ribosomal protein S29e [K02980]
- RPS2 (144230449): small subunit ribosomal protein S2e [K02981]
- RPS6 (144232279): small subunit ribosomal protein S6e [K02991]
- 144236707: small subunit ribosomal protein S6e [K02991]
- RPS7 (144220676): small subunit ribosomal protein S7e [K02993]
- RPS8 (144221555): small subunit ribosomal protein S8e [K02995]
- RPS9 (144225790): small subunit ribosomal protein S9e [K02997]
- RPSA (144239812): small subunit ribosomal protein SAe [K02998]
- TNF (144228961): tumor necrosis factor superfamily, member 2 [K03156]
- TNFRSF1A (144227507): tumor necrosis factor receptor superfamily member 1A [K03158]
- TRAF3 (144241891): TNF receptor-associated factor 3 [K03174]
- TRAF6 (144242511): TNF receptor-associated factor 6 [K03175; EC 2.3.2.27]
- VWF (144227510): von Willebrand factor [K03900]
- FGA (144237256): fibrinogen alpha chain [K03903]
- FGB (144237255): fibrinogen beta chain [K03904]
- FGG (144237263): fibrinogen gamma chain [K03905]
- F13B (144240739): coagulation factor XIII B polypeptide [K03906]
- F13A1 (144236425): coagulation factor XIII A1 polypeptide [K03917; EC 2.3.2.13]
- C1QA (144241170): complement C1q subcomponent subunit A [K03986]
- C1QB (144241194): complement C1q subcomponent subunit B [K03987]
- 144219990: complement component 3 [K03990]
- MASP1 (144223731): mannan-binding lectin serine protease 1 [K03992; EC 3.4.21.-]
- MASP2 (144231388): mannan-binding lectin serine protease 2 [K03993; EC 3.4.21.104]
- C5 (144236197): complement component 5 [K03994]
- C6 (144231039): complement component 6 [K03995]
- C7 (144231061): complement component 7 [K03996]
- C8A (144232408): complement component 8 subunit alpha [K03997]
- C8B (144232406): complement component 8 subunit beta [K03998]
- C8G (144237370): complement component 8 subunit gamma [K03999]
- C9 (144231044): complement component 9 [K04000]
- C3AR1 (144227452): C3a anaphylatoxin chemotactic receptor [K04009]
- C5AR1 (144217682): C5a anaphylatoxin chemotactic receptor 1 [K04010]
- AGTR1 (144233058): angiotensin II receptor type 1 [K04166]
- EGFR (144232991): epidermal growth factor receptor [K04361; EC 2.7.10.1]
- MAPK1 (144216498): mitogen-activated protein kinase 1/3 [K04371; EC 2.7.11.24]
- MAPK3 (144228564): mitogen-activated protein kinase 1/3 [K04371; EC 2.7.11.24]
- FOS (144220477): proto-oncogene protein c-fos [K04379]
- TAB2 (144241456): TAK1-binding protein 2 [K04404]
- MAP3K7 (144220112): mitogen-activated protein kinase kinase kinase 7 [K04427; EC 2.7.11.25]
- MAPK9 (144216810): mitogen-activated protein kinase 8/9/10 (c-Jun N-terminal kinase) [K04440; EC 2.7.11.24]
- MAPK8 (144217028): mitogen-activated protein kinase 8/9/10 (c-Jun N-terminal kinase) [K04440; EC 2.7.11.24]
- MAPK10 (144232328): mitogen-activated protein kinase 8/9/10 (c-Jun N-terminal kinase) [K04440; EC 2.7.11.24]
- MAPK13 (144224078): p38 MAP kinase [K04441; EC 2.7.11.24]
- MAPK14 (144224079): p38 MAP kinase [K04441; EC 2.7.11.24]
- MAPK11 (144226432): p38 MAP kinase [K04441; EC 2.7.11.24]
- MAPK12 (144226613): p38 MAP kinase [K04441; EC 2.7.11.24]
- JUN (144234782): transcription factor AP-1 [K04448]
- CHUK (144243624): inhibitor of nuclear factor kappa-B kinase subunit alpha [K04467; EC 2.7.11.10]
- IL1B (144239426): interleukin 1 beta [K04519]
- STAT3 (144244005): signal transducer and activator of transcription 3 [K04692]
- MYD88 (144239840): myeloid differentiation primary response protein MyD88 [K04729]
- IRAK1 (144236008): interleukin-1 receptor-associated kinase 1 [K04730; EC 2.7.11.1]
- IRAK4 (144222687): interleukin-1 receptor-associated kinase 4 [K04733; EC 2.7.11.1]
- NFKBIA (144235642): NF-kappa-B inhibitor alpha [K04734]
- RELA (144227977): transcription factor p65 [K04735]
- IL6R (144231553): interleukin 6 receptor [K05055]
- IL6ST (144239020): interleukin 6 signal transducer [K05060]
- IFNAR1 (144232655): interferon receptor 1 [K05130]
- IFNAR2 (144232659): interferon receptor 2 [K05131]
- TLR3 (144230142): toll-like receptor 3 [K05401]
- TLR7 (144229379): toll-like receptor 7 [K05404]
- IL6 (144226285): interleukin 6 [K05405]
- IL12A (144223068): interleukin 12A [K05406]
- TBK1 (144240786): TANK-binding kinase 1 [K05410; EC 2.7.11.10]
- IRF3 (144217790): interferon regulatory factor 3 [K05411]
- IFNB1 (144240365): interferon beta [K05415]
- IL12B (144245370): interleukin 12B [K05425]
- CSF2 (144235365): granulocyte-macrophage colony-stimulating factor [K05427]
- IL2 (144237225): interleukin 2 [K05429]
- SYK (144227658): spleen tyrosine kinase [K05855; EC 2.7.10.2]
- PLCG2 (144223356): phosphatidylinositol phospholipase C, gamma-2 [K05859; EC 3.1.4.11]
- 144221930: immunoglobulin heavy chain [K06856]
- IKBKB (144239110): inhibitor of nuclear factor kappa-B kinase subunit beta [K07209; EC 2.7.11.10]
- IKBKG (144229648): inhibitor of nuclear factor kappa-B kinase subunit gamma [K07210]
- HBEGF (144235249): heparin-binding EGF-like growth factor [K08523]
- TMPRSS2 (144243527): transmembrane protease serine 2 [K09633; EC 3.4.21.122]
- CXCL8 (144220146): interleukin 8 [K10030]
- 144237253: toll-like receptor 2 [K10159]
- TLR8 (144229378): toll-like receptor 8 [K10170]
- JAK1 (144233298): Janus kinase 1 [K11217; EC 2.7.10.2]
- TYK2 (144234597): non-receptor tyrosine-protein kinase TYK2 [K11219; EC 2.7.10.2]
- STAT1 (144244861): signal transducer and activator of transcription 1 [K11220]
- STAT2 (144226182): signal transducer and activator of transcription 2 [K11221]
- RIGI (144229771): ATP-dependent RNA helicase DDX58 [K12646; EC 5.6.2.6]
- IFIH1 (144229042): interferon-induced helicase C domain-containing protein 1 [K12647; EC 5.6.2.6]
- MAVS (144233888): mitochondrial antiviral-signaling protein [K12648]
- CXCL10 (144220967): C-X-C motif chemokine 10 [K12671]
- NLRP3 (144241326): NACHT, LRR and PYD domains-containing protein 3 [K12800]
- ADAR (144231558): double-stranded RNA-specific adenosine deaminase [K12968; EC 3.5.4.37]
- OAS3 (144218127): 2'-5'-oligoadenylate synthetase [K14216; EC 2.7.7.84]
- OAS2 (144218205): 2'-5'-oligoadenylate synthetase [K14216; EC 2.7.7.84]
- OAS1 (144218206): 2'-5'-oligoadenylate synthetase [K14216; EC 2.7.7.84]
- 144219592: C-C motif chemokine 2 [K14624]
- MX1 (144243504): interferon-induced GTP-binding protein Mx [K14754]
- EIF2AK2 (144231719): eukaryotic translation initiation factor 2-alpha kinase 2 [K16195; EC 2.7.11.1]
- PRKCB (144228651): classical protein kinase C beta type [K19662; EC 2.7.11.13]
- PRKCG (144225799): classical protein kinase C gamma type [K19663; EC 2.7.11.13]
- CYBB (144232356): NADPH oxidase 2 [K21421; EC 1.-.-.-]

The pathway described above: Coronavirus disease - COVID-19 - Crocuta crocuta (spotted hyena)
KEGG pathway ccru05171
Class: Human Diseases > Infectious disease: viral
